One subsystem of Gut microbiome atlas model msp_1153, a genome-scale metabolic model of Dialister sp. UBA1703 (metagenomic species pangenome msp_1153): 7 reactions.
The model file names no subsystems; reactions are grouped by the subsystem or pathway that their identifiers have in BiGG, VMH, KEGG or MetaCyc, so a group may be only a fragment of its pathway.

- S-Adenosylmethioninamine + Cadaverine → H+ + 5-Methylthioadenosine + Aminopropylcadaverine in the cytosol. S-adenosylmethioninamine:cadaverine 3-aminopropyltransferase (EC 2.5.1.16), no gene assigned.
- NADPH + H+ + Oxidized glutathione → NADP + 2 GSH in the cytosol. glutathione:NADP+ oxidoreductase (EC 1.6.4.2, 1.8.1.7), no gene assigned.
- H2O2 + 2 GSH → 2 H2O + Oxidized glutathione in the cytosol. Glutathione:hydrogen-peroxide oxidoreductase (EC 1.11.1.9), no gene assigned.
- H2O + GSH ⇌ L-Glutamate + Cys-Gly in the cytosol. glutathione hydralase (periplasmic) (EC 2.3.2.2, 3.4.11.4), no gene assigned.
- H2O + Cys-Gly ⇌ Glycine + L-Cysteine in the cytosol. membrane alanyl aminopeptidase (EC 3.4.11.2, 3.4.11.1, 3.4.11.23, 3.4.13.3), no gene assigned.
- H2O + 2'-Deoxyribonucleoside diphosphate + Tryparedoxin disulfide → 2 H+ + Ribonucleoside diphosphate + Tryparedoxin in the cytosol. 2'-deoxyribonucleoside-diphosphate:tryparedoxin-disulfide (EC 1.17.4.1), no gene assigned.
- TSH + Ribonucleoside diphosphate → H2O + TSST + 2'-Deoxyribonucleoside diphosphate in the cytosol. 2'-deoxyribonucleoside-diphosphate:trypanothione-disulfide (EC 1.17.4.1), no gene assigned.

Subsystem: Glutathione metabolism